# Ascorbate and aldarate metabolism - Thalassobaculum sp. OXR-137
KEGG pathway thar00053
Organism: Thalassobaculum sp. OXR-137 (Prokaryotes > Bacteria > Alphaproteobacteria > Thalassobaculum)
Genes are placed on KEGG's reference pathway by orthology. The organism may not use every step.
Class: Metabolism > Carbohydrate metabolism

[UDP-GlcA/GalA biosynthesis, UDP-Glc => UDP-GlcA => UDP-GalA (module M00999, complete in this genome)]
(1) UDP-glucose => UDP-glucuronate. UDP-glucose + H2O + 2 NAD+ <=> UDP-glucuronate + 2 NADH + 2 H+ (R00286, EC 1.1.1.22). Catalysed by UDPglucose 6-dehydrogenase: T8K17_08680, T8K17_10960, T8K17_13945.
(2) UDP-glucuronate <=> UDP-D-galacturonate (R01385, EC 5.1.3.6). Catalysed by UDP-glucuronate 4-epimerase: T8K17_03585.

[Further reactions]
  L-Gulonate <=> L-Gulono-1,4-lactone. L-Gulono-1,4-lactone + H2O <=> L-Gulonate (R02933, EC 3.1.1.17). Catalysed by gluconolactonase: T8K17_16850, T8K17_20110, T8K17_23895.
  D-Glucuronolactone <=> D-Glucarate. D-Glucuronolactone + NAD+ + 2 H2O <=> D-Glucarate + NADH + H+ (R02957, EC 1.2.1.3). Catalysed by aldehyde dehydrogenase (NAD+): T8K17_07250, T8K17_17595.
  5-Dehydro-4-deoxy-D-glucarate <=> 2,5-Dioxopentanoate. 5-Dehydro-4-deoxy-D-glucarate <=> 2,5-Dioxopentanoate + H2O + CO2 (R02279, EC 4.2.1.41). Catalysed by 5-dehydro-4-deoxyglucarate dehydratase: kdgD (T8K17_21345).
  2,5-Dioxopentanoate <=> 2-Oxoglutarate. 2,5-Dioxopentanoate + NADP+ + H2O <=> 2-Oxoglutarate + NADPH + H+ (R00264, EC 1.2.1.3). Catalysed by aldehyde dehydrogenase (NAD+): T8K17_07250, T8K17_17595.
  2-Dehydro-3-deoxy-L-arabinonate <=> 2,5-Dioxopentanoate. 2-Dehydro-3-deoxy-L-arabinonate <=> 2,5-Dioxopentanoate + H2O (R02278, EC 4.2.1.43). Catalysed by 2-keto-3-deoxy-L-arabinonate dehydratase: T8K17_07875.
  D-Galacturonate => D-Galactaro-1,5-lactone. D-Galacturonate + NAD+ <=> D-Galactaro-1,5-lactone + NADH + H+ (R10841, EC 1.1.1.203). Catalysed by uronate dehydrogenase: T8K17_21350.
  L-Arabinonate <=> 2-Dehydro-3-deoxy-L-arabinonate. L-Arabinonate <=> 2-Dehydro-3-deoxy-L-arabinonate + H2O (R02522, EC 4.2.1.25). Catalysed by L-arabonate dehydrase: T8K17_11645.

[Modules complete in this genome]
  UDP-GlcA/GalA biosynthesis, UDP-Glc => UDP-GlcA => UDP-GalA (M00999)
